Protein homeostasis > ubiquitin-proteasome system > 26S proteasome > 19S regulatory particle > non-ATPase components > regulatory component RPN5
Pisum sativum, MapMan bin assignment (PLAZA 5.0)

Identifier: 19.2.5.2.2.4
Parent bin: Protein homeostasis > ubiquitin-proteasome system > 26S proteasome > 19S regulatory particle > non-ATPase components

Genes assigned to this bin (1):
- Psat7g049320
